One subsystem of KBase model GCF_001078055.1, a genome-scale metabolic model of Rufibacter radiotolerans: 6 reactions and 5 genes.
The model file names no subsystems; reactions are grouped by the subsystem or pathway that their identifiers have in BiGG, VMH, KEGG or MetaCyc, so a group may be only a fragment of its pathway.

reaction | equation | compartment | EC | gene rule | PMID
glycerone-phosphate phosphate-lyase (methylglyoxal-forming) | Glycerone-phosphate -> Phosphate + 2-Oxopropanal | cytosol | 4.2.3.3 | TH63_RS07700 | -
ATP:propanoate adenylyltransferase | PPi + Propionyladenylate -> ATP + Propionate | cytosol | 6.2.1.1, 6.2.1.17 | TH63_RS09305 and TH63_RS12765 | -
Propanoate:CoA ligase (ADP-forming) | ATP + CoA + Propionate <-> ADP + Phosphate + Propionyl-CoA | cytosol | 6.2.1.13 | TH63_RS09305 and TH63_RS12765 | -
propanoyl-CoA:phosphate propanoyltransferase | Phosphate + Propionyl-CoA <-> CoA + Propionyl phosphate | cytosol | 2.3.1.-, 2.3.1.222, 2.3.1.8 | TH63_RS10800 | -
ATP:propanoate phosphotransferase | ATP + Propionate <-> ADP + Propionyl phosphate | cytosol | 2.7.2.1, 2.7.2.15 | TH63_RS10795 | -
Propionyladenylate:CoA propionyltransferase | CoA + Propionyladenylate -> AMP + H+ + Propionyl-CoA | cytosol | 6.2.1.1, 6.2.1.17 | TH63_RS09305 and TH63_RS12765 | -

Subsystem: Propanoate metabolism